A KEGG organism pathway
Organism: Arthrobacter gengyunqii (Prokaryotes > Bacteria > Actinomycetota > Arthrobacter)
The steps and any description are KEGG's general ones. This genome's genes are matched to them by orthology.

[Reactions]
4-Methylbenzyl alcohol => p-Tolualdehyde. 4-Methylbenzyl alcohol + NAD+ <=> p-Tolualdehyde + NADH + H+ (R05282, EC 1.1.1.90). Catalysed by aryl-alcohol dehydrogenase: MUG94_00865.
2-Methylbenzyl alcohol => 2-Methylbenzaldehyde. 2-Methylbenzyl alcohol + NAD+ <=> 2-Methylbenzaldehyde + NADH + H+ (R05348, EC 1.1.1.90). Catalysed by aryl-alcohol dehydrogenase: MUG94_00865.
3-Methylbenzyl alcohol => 3-Methylbenzaldehyde. 3-Methylbenzyl alcohol + NAD+ <=> 3-Methylbenzaldehyde + NADH + H+ (R05347, EC 1.1.1.90). Catalysed by aryl-alcohol dehydrogenase: MUG94_00865.
4-Methylcatechol => 2-Hydroxy-5-methyl-cis,cis-muconic semialdehyde. 4-Methylcatechol + Oxygen <=> 2-Hydroxy-5-methyl-cis,cis-muconic semialdehyde (R05295, EC 1.13.11.2). Catalysed by catechol 2,3-dioxygenase: MUG94_01355; catechol 2,3-dioxygenase: MUG94_11135.
2,3-Dihydroxytoluene => 2-Hydroxy-6-keto-2,4-heptadienoate. 2,3-Dihydroxytoluene + Oxygen <=> 2-Hydroxy-6-keto-2,4-heptadienoate (R04089, EC 1.13.11.2). Catalysed by catechol 2,3-dioxygenase: MUG94_01355; catechol 2,3-dioxygenase: MUG94_11135.

Name of this pathway: Xylene degradation - Arthrobacter gengyunqii
KEGG pathway ageg00622
Class: Metabolism > Xenobiotics biodegradation and metabolism
